EMBL GEMs Pseudarthrobacter chlorophenolicus A6: Lysine metabolism
Organism: Pseudarthrobacter chlorophenolicus A6
6 reactions and 6 genes.
The model file names no subsystems; reactions are grouped by the subsystem or pathway that their identifiers have in BiGG, VMH, KEGG or MetaCyc, so a group may be only a fragment of its pathway.

- L-Lysine + O2 → CO2 + H+ + H2O + 5-Aminopentanamide in the cytosol. Lysine oxygenase (EC 1.13.12.2), encoded by WP_043794532.1.
- H2O + 5-Aminopentanamide → 5-Aminopentanoate + Ammonia in the cytosol. APENTAMAH (EC 3.5.1.30), encoded by WP_015936397.1.
- 2-Oxoglutarate + 5-Aminopentanoate ⇌ L-Glutamate + 5-Oxopentanoate in the cytosol. 5-aminopentanoate:2-oxoglutarate aminotransferase (EC 2.6.1.48), no gene assigned.
- H2O + Nicotinamide adenine dinucleotide + 5-Oxopentanoate → 2 H+ + Nicotinamide adenine dinucleotide - reduced + Glutarate in the cytosol. Glutarate-semialdehyde:NAD+ oxidoreductase (EC 1.2.1.20), encoded by WP_011692441.1 or WP_012630878.1 or WP_015936491.1.
- ATP + Coenzyme A + Glutarate → ADP + Phosphate + Glutaryl-CoA in the cytosol. Glutaryl-CoA synthetase (EC 6.2.1.6), no gene assigned.
- Flavin adenine dinucleotide oxidized + H+ + Glutaryl-CoA → Crotonoyl-CoA + CO2 + Flavin adenine dinucleotide reduced in the cytosol. Glutaryl-CoA dehydrogenase (citosol) (EC 1.3.99.7), encoded by WP_015937918.1.

Genes: WP_015936397.1, WP_015937918.1, WP_043794532.1, WP_011692441.1, WP_012630878.1, WP_015936491.1